Vitamin B12 metabolism in Bacillus velezensis AS433
Subsystem of AGORA2 Bacillus velezensis AS433, a genome-scale metabolic model of Bacillus velezensis AS433, version 2.01. It holds 10 reactions and 3 genes.

1. Cobinamide adenyltransferase, EC 2.5.1.17
   ATP + Cobinamide + H+ <=> Adenosyl cobinamide + triphosphate(5-)  (cytosol)

2. Adenosyl cobinamide kinase, EC 2.7.1.156
   Adenosyl cobinamide + ATP => Adenosyl cobinamide phosphate + ADP + H+  (cytosol)

3. Adenosyl cobinamide phosphate guanyltransferase, EC 2.7.1.156
   Adenosyl cobinamide phosphate + GTP + H+ => Adenosine-GDP-cobinamide + Diphosphate  (cytosol)

4. Adenosylcobalamin 5-phosphate synthase, EC 3.1.3.73
   Adenosine-GDP-cobinamide + N1-(alpha-D-ribosyl)-5,6-dimethylbenzimidazole => Adenosylcobalamin + GMP + H+  (cytosol)

5. Oxygen Independent coproporphyrinogen-III oxidase, EC 1.3.99.22
   2 S-Adenosyl-L-methionine + Coproporphyrinogen III => 2 CO2 + 2 5-Deoxyadenosine + 2 L-methionine + Protoporphyrinogen IX  (cytosol)
   Genes: Bacillus_velezensis_AS433__.RAST.CDS.999

6. alpha-ribazole 5-phosphate phosphatase, EC 3.1.3.-
   N1-(5-Phospho-alpha-D-ribosyl)-5,6-dimethylbenzimidazole + H2O => phosphate + N1-(alpha-D-ribosyl)-5,6-dimethylbenzimidazole  (cytosol)

7. S adenosyl L methionine uroporphyrinogen III C methyltransferase
   S-Adenosyl-L-methionine + Uroporphyrinogen III <=> S-Adenosyl-L-homocysteine + H+ + Precorrin 1  (cytosol)
   Genes: Bacillus_velezensis_AS433__.RAST.CDS.1648 or Bacillus_velezensis_AS433__.RAST.CDS.310

8. S adenosyl L methionine precorrin 1 C methyltransferase
   S-Adenosyl-L-methionine + Precorrin 1 <=> S-Adenosyl-L-homocysteine + dihydrosirohydrochlorin  (cytosol)
   Genes: Bacillus_velezensis_AS433__.RAST.CDS.1648 or Bacillus_velezensis_AS433__.RAST.CDS.310

9. sirohydrochlorin dehydrogenase (NAD), EC 1.3.1.76, 2.1.1.107
   dihydrosirohydrochlorin + NAD+ => H+ + NADH + sirohydrochlorin  (cytosol)

10. sirohydrochlorin ferrochelatase, EC 2.1.1.107, 1.3.1.76, 4.99.1.4
   Fe2+ + sirohydrochlorin => 3 H+ + Siroheme  (cytosol)

Genes: Bacillus_velezensis_AS433__.RAST.CDS.999, Bacillus_velezensis_AS433__.RAST.CDS.1648, Bacillus_velezensis_AS433__.RAST.CDS.310